# Protein biosynthesis > ribosome biogenesis > large ribosomal subunit (LSU) > LSU proteome > component eL27

Organism: Arabidopsis thaliana
Source: MapMan bin assignment (MapMan store resource 532)

Genes assigned to this bin (3):
- AT2G32220 (Ribosomal L27e protein family)
- AT3G22230 (Ribosomal L27e protein family)
- AT4G15000 (Ribosomal L27e protein family)

Identifier: 17.1.2.1.28
Parent bin: Protein biosynthesis > ribosome biogenesis > large ribosomal subunit (LSU) > LSU proteome
